# Photosynthesis - antenna proteins - Cyanobacterium aponinum
KEGG pathway can00196
Organism: Cyanobacterium aponinum (Prokaryotes > Bacteria > Cyanobacteriota > Cyanobacterium)
Derived from the reference map by orthology, which does not show that the pathway is active here.
Class: Metabolism > Energy metabolism

[Genes]
  Cyan10605_1949: allophycocyanin alpha subunit apoprotein [K02092]
  Cyan10605_1948: allophycocyanin, beta subunit [K02093]
  Cyan10605_1947: CpcD phycobilisome linker domain protein [K02094]
  Cyan10605_0310: allophycocyanin alpha-B subunit apoprotein [K02095]
  Cyan10605_0251: Phycobilisome linker polypeptide [K02096]
  Cyan10605_1307: allophycocyanin, beta subunit [K02097]
  Cyan10605_2118: phycocyanin, alpha subunit [K02284]
  Cyan10605_3155: phycocyanin, alpha subunit [K02284]
  Cyan10605_3156: phycocyanin, beta subunit [K02285]
  Cyan10605_2117: Phycobilisome linker polypeptide [K02286]
  Cyan10605_2116: CpcD phycobilisome linker domain protein [K02287]
  Cyan10605_1973: PBS lyase HEAT domain protein repeat-containing protein [K02288; EC 4.4.1.32]
  Cyan10605_2164: HEAT domain containing protein [K02289; EC 4.4.1.32]
  Cyan10605_2937: Phycobilisome linker polypeptide [K02290]
  Cyan10605_0119: Protein of unknown function CpeS/Ycf58 [K05382]
